Organism: Halpernia humi. Proteins placed by automatic annotation (unreviewed entries).

Member: D-alanine--D-alanine ligase (EC 6.3.2.4). Genes: ddl (SAMN05421847_2968, A0A1H6BMC7)
  2 D-alanine + ATP = D-alanyl-D-alanine + ADP + phosphate + H(+) [RHEA:11224]
Member: UDP-N-acetylmuramate dehydrogenase (EC 1.3.1.98). Genes: murB (SAMN05421847_2044, A0A1H5Z8J3)
  UDP-N-acetyl-alpha-D-muramate + NADP(+) = UDP-N-acetyl-3-O-(1-carboxyvinyl)-alpha-D-glucosamine + NADPH + H(+) [RHEA:12248]
Member: glutamate racemase (EC 5.1.1.3). Genes: murI (SAMN05421847_2974, A0A1H6BLA6)
  L-glutamate = D-glutamate [RHEA:12813]
Member: UDP-N-acetylmuramoyl-L-alanine--D-glutamate ligase (EC 6.3.2.9). Genes: murD (SAMN05421847_1190, A0A1H5WFL1)
  UDP-N-acetyl-alpha-D-muramoyl-L-alanine + D-glutamate + ATP = UDP-N-acetyl-alpha-D-muramoyl-L-alanyl-D-glutamate + ADP + phosphate + H(+) [RHEA:16429]
Member: UDP-N-acetylglucosamine 1-carboxyvinyltransferase (EC 2.5.1.7). Genes: murA (SAMN05421847_2024, A0A1H5Z9M4)
  phosphoenolpyruvate + UDP-N-acetyl-alpha-D-glucosamine = UDP-N-acetyl-3-O-(1-carboxyvinyl)-alpha-D-glucosamine + phosphate [RHEA:18681]
Member: UDP-N-acetylmuramate--L-alanine ligase (EC 6.3.2.8). Genes: murC (SAMN05421847_1185, A0A1H5WEQ9)
  UDP-N-acetyl-alpha-D-muramate + L-alanine + ATP = UDP-N-acetyl-alpha-D-muramoyl-L-alanine + ADP + phosphate + H(+) [RHEA:23372]
Member: UDP-N-acetylmuramoyl-L-alanyl-D-glutamate--2,6-diaminopimelate ligase (EC 6.3.2.13). Genes: murE (SAMN05421847_1193, A0A1H5WFQ3)
  UDP-N-acetyl-alpha-D-muramoyl-L-alanyl-D-glutamate + meso-2,6-diaminopimelate + ATP = UDP-N-acetyl-alpha-D-muramoyl-L-alanyl-gamma-D-glutamyl-meso-2,6-diaminopimelate + ADP + phosphate + H(+) [RHEA:23676]
Member: peptidoglycan glycosyltransferase (EC 2.4.99.28). Genes: mtgA (SAMN05421847_0619, A0A1H5TZ55)
  [GlcNAc-(1->4)-Mur2Ac(oyl-L-Ala-gamma-D-Glu-L-Lys-D-Ala-D-Ala)](n)-di-trans,octa-cis-undecaprenyl diphosphate + beta-D-GlcNAc-(1->4)-Mur2Ac(oyl-L-Ala-gamma-D-Glu-L-Lys-D-Ala-D-Ala)-di-trans,octa-cis-undecaprenyl diphosphate = [GlcNAc-(1->4)-Mur2Ac(oyl-L-Ala-gamma-D-Glu-L-Lys-D-Ala-D-Ala)](n+1)-di-trans,octa-cis-undecaprenyl diphosphate + di-trans,octa-cis-undecaprenyl diphosphate + H(+) [RHEA:23708]
Member: UDP-N-acetylmuramoyl-tripeptide--D-alanyl-D-alanine ligase (EC 6.3.2.10). Genes: murF (SAMN05421847_2745, A0A1H6B6A4)
  D-alanyl-D-alanine + UDP-N-acetyl-alpha-D-muramoyl-L-alanyl-gamma-D-glutamyl-meso-2,6-diaminopimelate + ATP = UDP-N-acetyl-alpha-D-muramoyl-L-alanyl-gamma-D-glutamyl-meso-2,6-diaminopimeloyl-D-alanyl-D-alanine + ADP + phosphate + H(+) [RHEA:28374]
Member: phospho-N-acetylmuramoyl-pentapeptide-transferase (EC 2.7.8.13). Genes: mraY (SAMN05421847_1191, A0A1H5WF23)
  UDP-N-acetyl-alpha-D-muramoyl-L-alanyl-gamma-D-glutamyl-meso-2,6-diaminopimeloyl-D-alanyl-D-alanine + di-trans,octa-cis-undecaprenyl phosphate = di-trans,octa-cis-undecaprenyl diphospho-N-acetyl-alpha-D-muramoyl-L-alanyl-D-glutamyl-meso-2,6-diaminopimeloyl-D-alanyl-D-alanine + UMP [RHEA:28386]
Member: undecaprenyldiphospho-muramoylpentapeptide beta-N-acetylglucosaminyltransferase (EC 2.4.1.227). Genes: murG (SAMN05421847_1188, A0A1H5WF50)
  di-trans,octa-cis-undecaprenyl diphospho-N-acetyl-alpha-D-muramoyl-L-alanyl-D-glutamyl-meso-2,6-diaminopimeloyl-D-alanyl-D-alanine + UDP-N-acetyl-alpha-D-glucosamine = di-trans,octa-cis-undecaprenyl diphospho-[N-acetyl-alpha-D-glucosaminyl-(1->4)]-N-acetyl-alpha-D-muramoyl-L-alanyl-D-glutamyl-meso-2,6-diaminopimeloyl-D-alanyl-D-alanine + UDP + H(+) [RHEA:31227]
Other members. Genes: SAMN05421847_0116 (A0A1H5SEA9)

Pathway: peptidoglycan biosynthesis (cell wall biogenesis) in Halpernia humi.
